Cellular respiration > oxidative phosphorylation > cytochrome c > CCM cytochrome c maturation system (system I) > CcmABC complex > integral membrane component CcmB
Daucus carota, MapMan bin assignment (PLAZA 5.0)

Identifier: 2.4.4.2.1.2
Parent bin: Cellular respiration > oxidative phosphorylation > cytochrome c > CCM cytochrome c maturation system (system I) > CcmABC complex

Genes assigned to this bin (1):
- DCAR_032445
